# Fructose and mannose metabolism - Geobacillus thermocatenulatus
KEGG pathway gtm00051
Organism: Geobacillus thermocatenulatus (Prokaryotes > Bacteria > Bacilli > Geobacillus)
The steps and any description are KEGG's general ones. This genome's genes are matched to them by orthology.
Class: Metabolism > Carbohydrate metabolism

## GDP-Man biosynthesis, Fru-6P => GDP-Man (module M01000, complete in this genome)
Step 1: D-Fructose 6-phosphate <=> D-Mannose 6-phosphate. D-Mannose 6-phosphate <=> D-Fructose 6-phosphate (R00772, EC 5.3.1.8). Catalysed by mannose-6-phosphate isomerase: GT3921_01645.
Step 2: D-Mannose 6-phosphate <=> D-Mannose 1-phosphate (R01818, EC 5.4.2.8). Catalysed by phosphomannomutase / phosphoglucomutase: GT3921_17385.
Step 3: D-Mannose 1-phosphate => GDP-mannose. GTP + D-Mannose 1-phosphate <=> Diphosphate + GDP-mannose (R00885, EC 2.7.7.13). Catalysed by mannose-1-phosphate guanylyltransferase: GT3921_17400; mannose-1-phosphate guanylyltransferase: GT3921_03115.

## Further reactions
* D-Fructose => D-Fructose 6-phosphate. ATP + D-Fructose <=> ADP + D-Fructose 6-phosphate (R00760, EC 2.7.1.4). Catalysed by fructokinase: GT3921_02925.
* D-Fructose 6-phosphate => D-Fructose 1,6-bisphosphate. ATP + D-Fructose 6-phosphate <=> ADP + D-Fructose 1,6-bisphosphate (R00756, EC 2.7.1.11). Catalysed by 6-phosphofructokinase 1: GT3921_05730.
* D-Fructose 1,6-bisphosphate => D-Fructose 6-phosphate. D-Fructose 1,6-bisphosphate + H2O <=> D-Fructose 6-phosphate + Orthophosphate (R00762, EC 3.1.3.11). Catalysed by fructose-1,6-bisphosphatase II: GT3921_02045.
* D-Fructose 1,6-bisphosphate <=> D-Glyceraldehyde 3-phosphate. D-Fructose 1,6-bisphosphate <=> Glycerone phosphate + D-Glyceraldehyde 3-phosphate (R01068, EC 4.1.2.13). Catalysed by fructose-bisphosphate aldolase, class II: GT3921_02030.
* D-Glyceraldehyde 3-phosphate <=> Glycerone phosphate (R01015, EC 5.3.1.1). Catalysed by triosephosphate isomerase (TIM): GT3921_03830.
* D-Fructose 1-phosphate <=> Glycerone phosphate + D-Glyceraldehyde (R02568, EC 4.1.2.13). Catalysed by fructose-bisphosphate aldolase, class II: GT3921_02030.
* D-Fructose 1-phosphate => D-Fructose 1,6-bisphosphate. ATP + D-Fructose 1-phosphate <=> ADP + D-Fructose 1,6-bisphosphate (R13203, EC 2.7.1.56). Catalysed by 1-phosphofructokinase: GT3921_10305.
* D-Fructose => D-Fructose 1-phosphate. Protein N(pi)-phospho-L-histidine + D-Fructose <=> Protein histidine + D-Fructose 1-phosphate (R03232, EC 2.7.1.202). Catalysed by fructose PTS system EIIBC or EIIC component: GT3921_10310.
* D-Sorbitol <=> D-Fructose. D-Sorbitol + NAD+ <=> D-Fructose + NADH + H+ (R00875, EC 1.1.1.14). Catalysed by L-iditol 2-dehydrogenase: GT3921_09250.
* D-Allose 6-phosphate <=> D-Allulose 6-phosphate (R09030, EC 5.3.1.6). Catalysed by ribose 5-phosphate isomerase B: GT3921_02105.
* D-Mannitol 1-phosphate <=> D-Fructose 6-phosphate. D-Mannitol 1-phosphate + NAD+ <=> D-Fructose 6-phosphate + NADH + H+ (R00758, EC 1.1.1.17). Catalysed by mannitol-1-phosphate 5-dehydrogenase: GT3921_09830.
* Mannitol => D-Mannitol 1-phosphate. Protein N(pi)-phospho-L-histidine + Mannitol <=> Protein histidine + D-Mannitol 1-phosphate (R02704, EC 2.7.1.197). Catalysed by mannitol PTS system EIIA component: GT3921_09825; mannitol PTS system EIICBA or EIICB component: GT3921_09815.

## Modules complete in this genome
* GDP-Man biosynthesis, Fru-6P => GDP-Man (M01000)
